Clusters of the STRING functional association network
Organism: Pseudoalteromonas piscicida
Each line gives the genes, then the name.

KJY92934.1, mrcA, KJY90850.1, mraZ, mraW, ftsL, ftsI, murE, murF, mraY, murD, ftsW, murG, murC, ddl, ftsQ, ftsA, ftsZ, murB, pmbA, murA, KJY87164.1, KJY87165.1, KJY87166.1, lptE, nadD, ybeB, rlmH, mrdA, rodA, rlpA, dacC, KJY87175.1, lipB, lipA, KJY87178.1, mrcB, tldD, KJY86390.1, KJY86391.1, rng, maf, mreD, mreC, mreB, KJY86397.1, KJY86398.1, ftsX, ftsE -> Mixed, incl. Regulation of cell shape, and Cell division site
KJY92934.1, mrcA, KJY90850.1, mraZ, mraW, ftsL, ftsI, murE, murF, mraY, murD, ftsW, murG, murC, ddl, ftsQ, ftsA, ftsZ, murB, murA, KJY87164.1, KJY87165.1, KJY87166.1, lptE, nadD, ybeB, rlmH, mrdA, rodA, rlpA, dacC, KJY87175.1, lipB, lipA, KJY87178.1, mrcB, ftsX, ftsE -> Mixed, incl. Cell wall biogenesis/degradation, and Cell division site
KJY92934.1, mraZ, mraW, ftsL, ftsI, murE, murF, mraY, murD, ftsW, murG, murC, ddl, ftsQ, ftsA, ftsZ, murB, murA, mrcB -> Peptidoglycan synthesis, and Cell division site
ftsL, ftsI, murE, murF, mraY, murD, ftsW, murG, murC, ddl, ftsQ, ftsA, ftsZ -> Peptidoglycan synthesis, and Cell division site
murE, murF, mraY, murD, murG, murC, ddl -> Vancomycin resistance, and Mur ligase, C-terminal
KJY87164.1, KJY87165.1, KJY87166.1, lptE, nadD, ybeB, rlmH, mrdA, rodA, rlpA, dacC, KJY87175.1, lipB, lipA -> Mixed, incl. Protein lipoylation, and Serine-type D-Ala-D-Ala carboxypeptidase activity
nadD, ybeB, rlmH, mrdA, rodA, rlpA, dacC -> Mixed, incl. Serine-type D-Ala-D-Ala carboxypeptidase activity, and Cell cycle protein
pmbA, tldD, KJY86390.1, KJY86391.1, rng, maf, mreD, mreC, mreB, KJY86397.1 -> Mixed, incl. PmbA/TldA metallopeptidase domain 1, and Maf-like protein
rng, maf, mreD, mreC, mreB -> Mixed, incl. Maf-like protein, and Ribonuclease E/G
serS, crcB, ycaJ, lolA, ftsK -> Mixed, incl. Lipoprotein localisation LolA/LolB/LppX, and Aminoacyl-tRNA synthetase, class II (G/ P/ S/T)
nudF, KJY92277.1, icc, KJY92279.1, parE, KJY92281.1, parC -> Mixed, incl. DNA topoisomerase, type IIA-like domain superfamily, and Soluble quinoprotein glucose/sorbosone dehydrogenase
ppnK, KJY92789.1, nadC, nadA, adk, nudC, bacA, folK, folB, KJY90403.1, folP, coaX, birA, KJY89561.1, KJY88697.1, prsA-2, KJY88699.1, KJY88702.1, ribA, nadB, folE, KJY87185.1, pgpA, thiL, nusB, ribH, ribBA, ribE, ribD, nrdR, folX, folE-2, folM, nadE, KJY86799.1, sirA, pgsA, panE, coaD, dfp, KJY86339.1, panC, panB, folK-2, pcnB, gluQ, dksA, pncC, KJY85663.1, RsgA, ribE-2, sthA, npdA, rsgA -> Mixed, incl. Folate biosynthesis, and Nicotinate and nicotinamide metabolism
adk, bacA, folK, folB, KJY90403.1, folP, coaX, birA, KJY89561.1, ribA, folE, KJY87185.1, pgpA, thiL, nusB, ribH, ribBA, ribE, ribD, nrdR, folX, folE-2, folM, KJY86799.1, sirA, pgsA, panE, coaD, dfp, KJY86339.1, panC, panB, folK-2, pcnB, gluQ, dksA, pncC, KJY85663.1, RsgA, ribE-2, rsgA -> Mixed, incl. Folate biosynthesis, and Pantothenate and CoA biosynthesis
bacA, folK, folB, KJY90403.1, folP, coaX, birA, KJY89561.1, folE, folX, folE-2, folM, panE, coaD, dfp, KJY86339.1, panC, panB, folK-2, pcnB, gluQ, dksA, KJY85663.1 -> Folate biosynthesis, and Pantothenate and CoA biosynthesis
coaX, birA, KJY89561.1, panE, coaD, dfp, KJY86339.1, panC, panB, pcnB, gluQ, dksA -> Mixed, incl. Pantothenate metabolic process, and Coenzyme A biosynthesis
panE, KJY86339.1, panC, panB, pcnB, gluQ, dksA -> Mixed, incl. Pantothenate biosynthesis, and mRNA processing
coaX, birA, KJY89561.1, coaD, dfp -> Coenzyme A biosynthesis, and Flavoprotein
bacA, folK, folB, KJY90403.1, folP, folE, folX, folE-2, folM, folK-2, KJY85663.1 -> Folate biosynthesis
KJY90403.1, folE, folX, folE-2, folM, KJY85663.1 -> Folate biosynthesis
bacA, folK, folB, folP, folK-2 -> Folic acid metabolic process
adk, ribA, KJY87185.1, pgpA, thiL, nusB, ribH, ribBA, ribE, ribD, nrdR, KJY86799.1, sirA, pgsA, pncC, RsgA, ribE-2, rsgA -> Mixed, incl. Riboflavin metabolic process, and Thiamine metabolism
adk, ribA, KJY87185.1, thiL, nusB, ribH, ribBA, ribE, ribD, nrdR, RsgA, ribE-2, rsgA -> Riboflavin metabolic process, and Thiamine metabolism
